Base excision repair - Herpetosiphon aurantiacus
KEGG pathway hau03410
Organism: Herpetosiphon aurantiacus (Prokaryotes > Bacteria > Chloroflexota > Herpetosiphon)
Projected from a reference pathway through KEGG orthologs, so not all of it need apply to this organism.
Class: Genetic Information Processing > Replication and repair

[Genes]
Haur_2402: DNA-(apurinic or apyrimidinic site) lyase [K10773; EC 3.2.2.-, 4.2.99.18]
Haur_4286: HhH-GPD family protein [K10773; EC 3.2.2.-, 4.2.99.18]
Haur_4548: uracil-DNA glycosylase [K03648; EC 3.2.2.27]
Haur_4400: HhH-GPD family protein [K03575; EC 3.2.2.31]
Haur_1276: DNA-3-methyladenine glycosylase [K03652; EC 3.2.2.21]
Haur_1194: formamidopyrimidine-DNA glycosylase [K10563; EC 3.2.2.23, 4.2.99.18]
Haur_3755: transcriptional regulator, AraC family [K13529; EC 3.2.2.21]
Haur_3700: uracil-DNA glycosylase superfamily [K21929; EC 3.2.2.27]
Haur_4414: phage SPO1 DNA polymerase-related protein [K21929; EC 3.2.2.27]
Haur_1627: apurinic endonuclease Apn1 [K01151; EC 3.1.21.2]
Haur_0069: DNA polymerase I [K02335; EC 2.7.7.7]
Haur_4833: single-stranded-DNA-specific exonuclease RecJ [K07462; EC 3.1.-.-]
Haur_0810: DNA ligase, NAD-dependent [K01972; EC 6.5.1.2]
